MapMan bin: Coenzyme metabolism > tetrapyrrol biosynthesis > 5-aminolevulinic acid formation > glutamyl-tRNA reductase regulation > regulatory factor (FLU)
Species: Oryza brachyantha
Database: MapMan bin assignment (PLAZA 5.0)
Identifier: 7.12.1.3.1
Parent bin: Coenzyme metabolism > tetrapyrrol biosynthesis > 5-aminolevulinic acid formation > glutamyl-tRNA reductase regulation

Genes assigned to this bin (2):
- OB02G29750
- OB01G26990
